# Chromatin organisation > post-translational histone modification > histone deacetylation > HD1 histone deacetylase family > class-I histone deacetylase activities > HDA9-PWR deacetylation complex > component PWR

Organism: Tarenaya hassleriana
Source: MapMan bin assignment (PLAZA 5.0)

Genes assigned to this bin (2):
- THA.LOC104806084
- THA.LOC104819148

Identifier: 12.3.2.1.1.1.2
Parent bin: Chromatin organisation > post-translational histone modification > histone deacetylation > HD1 histone deacetylase family > class-I histone deacetylase activities > HDA9-PWR deacetylation complex
